Mycolicibacterium fortuitum CT6

Carbohydrate-active enzymes of this genome, by CAZy family (locus or protein name [GenBank protein]).
Taxonomy ID: 1766
Lineage: cellular organisms; Bacteria; Bacillati; Actinomycetota; Actinomycetes; Mycobacteriales; Mycobacteriaceae; Mycolicibacterium
Glycoside Hydrolases (GH) in 43 proteins; GlycosylTransferases (GT) in 47 proteins; Carbohydrate Esterases (CE) in 23 proteins; Carbohydrate-Binding Modules (CBM) in 8 proteins

GH1
  XA26_60970 [ALI29878.1]
GH2
  XA26_32930 [ALI27122.1]
GH3
  XA26_24680 [ALI26311.1]
  XA26_03050 [ALI24171.1]
GH5
  XA26_09700 [ALI24830.1]
  XA26_60140 [ALI29797.1]
GH6
  XA26_04690 [ALI24330.1]
GH13
  XA26_30090 [ALI26844.1]
  XA26_43260 [ALI28130.1]
  XA26_40490 [ALI27859.1]
  XA26_58930 [ALI29676.1]
  XA26_33400 [ALI27167.1]
GH15
  XA26_39470 [ALI27761.1]
GH16
  XA26_05810 [ALI24442.1]
  XA26_47650 [ALI28565.1]
GH19
  XA26_00600 [ALI23926.1]
GH38
  XA26_13850 (fragment) [ALI25232.1]
GH57
  XA26_23130 [ALI26158.1]
GH63
  XA26_60790 [ALI29860.1]
GH65
  XA26_16340 [ALI25481.1]
GH76
  XA26_07040 [ALI24564.1]
GH77
  XA26_34170 [ALI27244.1]
GH176
  XA26_36210 [ALI27443.1]
GH178
  XA26_58730 [ALI29656.1]
GH183
  XA26_21030 [ALI25949.1]
  XA26_38440 [ALI27662.1]
  XA26_38060 [ALI27626.1]
  XA26_38350 [ALI27653.1]
  XA26_56100 [ALI29400.1]
GHnc
  XA26_40110 [ALI27823.1]
  XA26_32150 [ALI27044.1]
  XA26_40100 [ALI27822.1]
  XA26_48240 [ALI28623.1]
  XA26_11510 [ALI25004.1]
  XA26_44860 [ALI28286.1]
  XA26_37440 [ALI27565.1]
  XA26_41470 [ALI27954.1]
  XA26_60430 [ALI29824.1]
  XA26_60410 [ALI29822.1]
GT1
  XA26_17360 [ALI25583.1]
  XA26_30890 [ALI26924.1]
  XA26_30810 [ALI26916.1]
  XA26_30840 (fragment) [ALI26919.1]
  XA26_26150 [ALI26458.1]
GT2
  XA26_57600 [ALI29545.1]
  XA26_35660 [ALI27388.1]
  XA26_18620 (WbbL) [ALI25709.1]
  XA26_14300 [ALI25277.1]
  XA26_54750 [ALI29267.1]
  XA26_57940 [ALI29579.1]
  XA26_43960 [ALI28196.1]
GT4
  XA26_37030 [ALI27524.1]
  XA26_45000 [ALI28300.1]
  XA26_36200 [ALI27442.1]
  XA26_23120 [ALI26157.1]
  XA26_56210 [ALI29411.1]
  XA26_27610 [ALI26596.1]
  XA26_51310 [ALI28925.1]
  XA26_56240 [ALI29414.1]
  XA26_33220 [ALI27151.1]
  XA26_56170 [ALI29407.1]
  XA26_52200 (MshA) (fragment) [ALI29014.1]
  XA26_58750 [ALI29658.1]
  XA26_02900 [ALI24156.1]
  XA26_56230 [ALI29413.1]
GT20
  XA26_09530 [ALI24813.1]
GT28
  XA26_36760 (fragment) [ALI27497.1]
GT35
  XA26_43250 [ALI28129.1]
GT39
  XA26_48680 [ALI28666.1]
GT51
  XA26_55330 [ALI29324.1]
  XA26_38570 [ALI27675.1]
  XA26_60630 [ALI29844.1]
GT53
  XA26_12970 (EmbC) [ALI25149.1]
  XA26_57770 [ALI29562.1]
  XA26_57750 [ALI29560.1]
  XA26_57760 [ALI29561.1]
GT81
  XA26_45040 [ALI28304.1]
GT83
  XA26_35380 (fragment) [ALI27361.1]
GT85
  XA26_57740 [ALI29559.1]
GT87
  XA26_58480 [ALI29633.1]
  XA26_45640 [ALI28364.1]
  XA26_36960 (fragment) [ALI27517.1]
GT89
  XA26_57910 [ALI29576.1]
GT119
  XA26_36770 [ALI27498.1]
  XA26_00240 [ALI23891.1]
GT121
  XA26_56200 [ALI29410.1]
CE1
  XA26_59590 [ALI29742.1]
  XA26_57890 [ALI29574.1]
  XA26_51390 [ALI28933.1]
  XA26_20780 [ALI25924.1]
  XA26_57900 (fragment) [ALI29575.1]
  XA26_33440 [ALI27171.1]
CE4
  XA26_46810 [ALI28481.1]
  XA26_44420 [ALI28242.1]
CE5
  XA26_47830 [ALI28583.1]
  XA26_50710 [ALI28866.1]
  XA26_15310 (fragment) [ALI25378.1]
  XA26_13270 [ALI25179.1]
  XA26_15320 [ALI25379.1]
  XA26_60010 (fragment) [ALI29784.1]
  XA26_20960 [ALI25942.1]
  XA26_38740 [ALI27689.1]
  XA26_15330 [ALI25380.1]
  XA26_57440 [ALI29530.1]
  XA26_09690 [ALI24829.1]
  XA26_15340 [ALI25381.1]
CE9
  XA26_21170 [ALI25963.1]
CE14
  XA26_45410 (MshB) [ALI28341.1]
  XA26_47000 [ALI28500.1]
CBM2
  XA26_32040 [ALI27033.1]
CBM48+GH13
  XA26_58860 [ALI29669.1]
  XA26_30100 [ALI26845.1]
  XA26_43270 [ALI28131.1]
  XA26_30080 [ALI26843.1]
CBM50
  XA26_34100 [ALI27237.1]
  XA26_05950 [ALI24456.1]
CBM50+CBM50+CBM50
  XA26_32160 [ALI27045.1]